# Nitrotoluene degradation - Desulfovibrio subterraneus
KEGG pathway dsb00633
Organism: Desulfovibrio subterraneus (Prokaryotes > Bacteria > Thermodesulfobacteriota > Desulfovibrio)
The steps and any description are KEGG's general ones. This genome's genes are matched to them by orthology.
Class: Metabolism > Xenobiotics biodegradation and metabolism

Reactions
Trinitrotoluene => 4-Hydroxylamino-2,6-dinitrotoluene. Trinitrotoluene + 2 NADPH + 2 H+ <=> 4-Hydroxylamino-2,6-dinitrotoluene + 2 NADP+ + H2O (R08014, EC 1.-.-.-). Catalysed by nitroreductase / dihydropteridine reductase: nfsB (LN040_12765).
2,4-Diamino-6-nitrotoluene <=> 2,4-Diamino-6-hydroxylaminotoluene (R08034, EC 1.12.99.6, 1.2.7.4). Catalysed by anaerobic carbon-monoxide dehydrogenase iron sulfur subunit: LN040_02185; anaerobic carbon-monoxide dehydrogenase catalytic subunit: cooS (LN040_10065), cooS (LN040_11210), LN040_11220; hydrogenase large subunit: LN040_03695; hydrogenase small subunit: LN040_03690.
2,4-Diamino-6-hydroxylaminotoluene <=> 2,4,6-Triaminotoluene (R08035, EC 1.8.1.22). Catalysed by dissimilatory sulfite reductase alpha subunit: dsrA (LN040_13685); dissimilatory sulfite reductase beta subunit: dsrB (LN040_13680).
Trinitrotoluene => 4-Hydroxylamino-2,6-dinitrotoluene. Trinitrotoluene + 2 NADH + 2 H+ <=> 4-Hydroxylamino-2,6-dinitrotoluene + 2 NAD+ + H2O (R08017, EC 1.-.-.-). Catalysed by nitroreductase / dihydropteridine reductase: nfsB.
Trinitrotoluene => 2-Hydroxylamino-4,6-dinitrotoluene. Trinitrotoluene + 2 NADH + 2 H+ <=> 2-Hydroxylamino-4,6-dinitrotoluene + 2 NAD+ + H2O (R08042, EC 1.-.-.-). Catalysed by nitroreductase / dihydropteridine reductase: nfsB.
